Regulon: MLOC_73724 targets
Species: Hordeum vulgare
Database: PlantRegMap
Method: promoter motif matches that lie in conserved elements or pass the FunTFBS conservation filter

Targets with a functional binding site (FunTFBS) (53):
MLOC_75951, MLOC_25299, MLOC_51466, MLOC_66585, MLOC_14032, MLOC_38555, MLOC_22022, MLOC_12571, MLOC_20568, MLOC_54795, MLOC_54515, MLOC_55378, MLOC_66148, MLOC_54700, MLOC_6208, MLOC_59351, MLOC_69448, MLOC_31734, MLOC_56575, MLOC_50823, MLOC_17956, MLOC_51594, MLOC_38537, MLOC_64560, MLOC_13593,
MLOC_74954, MLOC_45001, MLOC_67948, MLOC_59531, MLOC_55934, MLOC_69663, MLOC_52419, MLOC_65606, MLOC_14167, MLOC_53443, MLOC_75344, MLOC_74552, MLOC_59478, MLOC_64240, MLOC_54379, MLOC_68965, MLOC_77680, MLOC_39399, MLOC_72066, MLOC_70921, MLOC_36991, MLOC_34992, MLOC_49218, MLOC_77326, MLOC_52920,
MLOC_2594, MLOC_67909, MLOC_51757

Targets with a motif in a conserved element (124):
MLOC_55354 MLOC_3539 EPlHVUG00000010028 MLOC_79421 MLOC_45755 MLOC_35803 MLOC_40421 EPlHVUG00000010041 MLOC_55027 EPlHVUG00000010030 MLOC_62912 MLOC_19784 EPlHVUG00000010024 MLOC_22248 MLOC_64898 MLOC_64975 MLOC_23321 EPlHVUG00000010022 MLOC_53540 EPlHVUG00000010023 MLOC_18664 MLOC_52379 MLOC_69480 EPlHVUG00000010002 EPlHVUG00000010019
MLOC_80111 EPlHVUG00000010052 MLOC_58055 MLOC_52590 MLOC_72488 MLOC_60986 MLOC_57716 MLOC_74624 EPlHVUG00000010010 MLOC_58838 EPlHVUG00000010053 MLOC_57253 MLOC_14763 MLOC_61107 MLOC_69539 MLOC_38460 MLOC_10452 MLOC_77488 EPlHVUG00000010072 EPlHVUG00000010040 MLOC_57243 MLOC_49902 EPlHVUG00000010003 MLOC_37844 MLOC_11028
MLOC_8032 MLOC_43282 EPlHVUG00000010007 MLOC_36524 MLOC_11662 EPlHVUG00000010047 MLOC_58078 MLOC_61257 MLOC_52841 MLOC_62665 EPlHVUG00000010027 MLOC_77747 MLOC_11741 MLOC_58706 MLOC_66801 MLOC_56491 MLOC_57284 MLOC_514 EPlHVUG00000010076 MLOC_68334 MLOC_71477 EPlHVUG00000010056 MLOC_61686 MLOC_51719 MLOC_37773
MLOC_63615 EPlHVUG00000010006 MLOC_27541 MLOC_12569 MLOC_64887 EPlHVUG00000010071 MLOC_58975 MLOC_14719 MLOC_5072 MLOC_81665 EPlHVUG00000010054 MLOC_10438 MLOC_34629 MLOC_16358 MLOC_19026 MLOC_72373 MLOC_37813 MLOC_37913 EPlHVUG00000010057 MLOC_54885 MLOC_58719 MLOC_69824 MLOC_20363 MLOC_54487 MLOC_36919
MLOC_52254 MLOC_13014 MLOC_4751 MLOC_50977 MLOC_49761 MLOC_36509 EPlHVUG00000010075 EPlHVUG00000010038 MLOC_51985 MLOC_78082 MLOC_52370 MLOC_71736 EPlHVUG00000010015 EPlHVUG00000010013 EPlHVUG00000010026 MLOC_5881 EPlHVUG00000010020 MLOC_47807 MLOC_10999 MLOC_58813 MLOC_13673 MLOC_20566 EPlHVUG00000010014 MLOC_54947
